Tetrahydrofolate biosynthesis in Vibrio cholerae O1 biovar El Tor str. N16961

Class: Cofactor biosynthesis. Proteins placed by automatic annotation (unreviewed entries).

Sub-pathway: 2-amino-4-hydroxy-6-hydroxymethyl-7,8-dihydropteridine diphosphate from 7,8-dihydroneopterin triphosphate
Step 3 of 4: dihydroneopterin aldolase (EC 4.1.2.25); 7,8-dihydroneopterin epimerase (EC 5.1.99.8). Genes: VC_0524 (Q9KUJ6)
  7,8-dihydroneopterin = 6-hydroxymethyl-7,8-dihydropterin + glycolaldehyde [RHEA:10540]
  7,8-dihydroneopterin = 7,8-dihydromonapterin [RHEA:45328]

Sub-pathway: 7,8-dihydrofolate from 2-amino-4-hydroxy-6-hydroxymethyl-7,8-dihydropteridine diphosphate and 4-aminobenzoate
Step 1 of 2: dihydropteroate synthase (EC 2.5.1.15). Genes: VC_0638 (Q9KU85)
  (7,8-dihydropterin-6-yl)methyl diphosphate + 4-aminobenzoate = 7,8-dihydropteroate + diphosphate [RHEA:19949]
Step 2 of 2: tetrahydrofolate synthase (EC 6.3.2.17); dihydrofolate synthase (EC 6.3.2.12). Genes: VC_1001 (Q9KTA2)
  (6S)-5,6,7,8-tetrahydrofolyl-(gamma-L-Glu)(n) + L-glutamate + ATP = (6S)-5,6,7,8-tetrahydrofolyl-(gamma-L-Glu)(n+1) + ADP + phosphate + H(+) [RHEA:10580]
  7,8-dihydropteroate + L-glutamate + ATP = 7,8-dihydrofolate + ADP + phosphate + H(+) [RHEA:23584]
  10-formyltetrahydrofolyl-(gamma-L-Glu)(n) + L-glutamate + ATP = 10-formyltetrahydrofolyl-(gamma-L-Glu)(n+1) + ADP + phosphate + H(+) [RHEA:51904]
  (6R)-5,10-methylenetetrahydrofolyl-(gamma-L-Glu)(n) + L-glutamate + ATP = (6R)-5,10-methylenetetrahydrofolyl-(gamma-L-Glu)(n+1) + ADP + phosphate + H(+) [RHEA:51912]

Sub-pathway: 5,6,7,8-tetrahydrofolate from 7,8-dihydrofolate
Step 1 of 1: dihydrofolate reductase (EC 1.5.1.3). Genes: VC_0440 (Q9KUS5)
  (6S)-5,6,7,8-tetrahydrofolate + NADP(+) = 7,8-dihydrofolate + NADPH + H(+) [RHEA:15009]

Not placed at a step:
Other members. Genes: VC_0593 (Q9KUC9), VC_0525 (Q9KUJ5)
